Pathway: Lysine biosynthesis - Kerstersia gyiorum
KEGG pathway kgy00300
Organism: Kerstersia gyiorum (Prokaryotes > Bacteria > Betaproteobacteria > Kerstersia)
Projected from a reference pathway through KEGG orthologs, so not all of it need apply to this organism.
Class: Metabolism > Amino acid metabolism

Lysine biosynthesis, succinyl-DAP pathway, aspartate => lysine (module M00016, complete in this genome):
(1) L-Aspartate => 4-Phospho-L-aspartate. ATP + L-Aspartate <=> ADP + 4-Phospho-L-aspartate (R00480, EC 2.7.2.4). Catalysed by aspartate kinase: EHF36_12035.
(2) 4-Phospho-L-aspartate => L-Aspartate 4-semialdehyde. L-Aspartate 4-semialdehyde + Orthophosphate + NADP+ <=> 4-Phospho-L-aspartate + NADPH + H+ (R02291, EC 1.2.1.11). Catalysed by aspartate-semialdehyde dehydrogenase: asd (EHF36_05680).
(3) L-Aspartate 4-semialdehyde => (2S,4S)-4-Hydroxy-2,3,4,5-tetrahydrodipicolinate. L-Aspartate 4-semialdehyde + Pyruvate <=> (2S,4S)-4-Hydroxy-2,3,4,5-tetrahydrodipicolinate + H2O (R10147, EC 4.3.3.7). Catalysed by 4-hydroxy-tetrahydrodipicolinate synthase: EHF36_13125, EHF36_13560.
(4) (2S,4S)-4-Hydroxy-2,3,4,5-tetrahydrodipicolinate => 2,3,4,5-Tetrahydrodipicolinate. 2,3,4,5-Tetrahydrodipicolinate + NAD+ + H2O <=> (2S,4S)-4-Hydroxy-2,3,4,5-tetrahydrodipicolinate + NADH + H+ (R04198, EC 1.17.1.8). Catalysed by 4-hydroxy-tetrahydrodipicolinate reductase: EHF36_04745. Alternatively: 2,3,4,5-Tetrahydrodipicolinate + NADP+ + H2O <=> (2S,4S)-4-Hydroxy-2,3,4,5-tetrahydrodipicolinate + NADPH + H+ (R04199, EC 1.17.1.8). Catalysed by 4-hydroxy-tetrahydrodipicolinate reductase: EHF36_04745.
(5) 2,3,4,5-Tetrahydrodipicolinate => N-Succinyl-2-L-amino-6-oxoheptanedioate. Succinyl-CoA + 2,3,4,5-Tetrahydrodipicolinate + H2O <=> CoA + N-Succinyl-2-L-amino-6-oxoheptanedioate (R04365, EC 2.3.1.117). Catalysed by 2,3,4,5-tetrahydropyridine-2,6-dicarboxylate N-succinyltransferase: dapD (EHF36_07670).
(6) N-Succinyl-2-L-amino-6-oxoheptanedioate <=> N-Succinyl-LL-2,6-diaminoheptanedioate. N-Succinyl-LL-2,6-diaminoheptanedioate + 2-Oxoglutarate <=> N-Succinyl-2-L-amino-6-oxoheptanedioate + L-Glutamate (R04475, EC 2.6.1.17). Catalysed by acetylornithine/N-succinyldiaminopimelate aminotransferase: EHF36_00450; N-succinyldiaminopimelate aminotransferase: EHF36_07675.
(7) N-Succinyl-LL-2,6-diaminoheptanedioate => LL-2,6-Diaminoheptanedioate. N-Succinyl-LL-2,6-diaminoheptanedioate + H2O <=> Succinate + LL-2,6-Diaminoheptanedioate (R02734, EC 3.5.1.18). Catalysed by succinyl-diaminopimelate desuccinylase: EHF36_07665.
(8) LL-2,6-Diaminoheptanedioate <=> meso-2,6-Diaminoheptanedioate (R02735, EC 5.1.1.7). Catalysed by diaminopimelate epimerase: EHF36_15725.
(9) meso-2,6-Diaminoheptanedioate => L-Lysine. meso-2,6-Diaminoheptanedioate <=> L-Lysine + CO2 (R00451, EC 4.1.1.20). Catalysed by diaminopimelate decarboxylase: lysA (EHF36_16160).

Further reactions:
- L-2-Amino-6-oxoheptanedioate <=> meso-2,6-Diaminoheptanedioate. meso-2,6-Diaminoheptanedioate + NADP+ + H2O <=> L-2-Amino-6-oxoheptanedioate + Ammonia + NADPH + H+ (R02755, EC 1.4.1.16). Catalysed by diaminopimelate dehydrogenase: EHF36_10905.
- meso-2,6-Diaminoheptanedioate => UDP-N-acetylmuramoyl-L-alanyl-gamma-D-glutamyl-meso-2,6-diaminopimelate. ATP + UDP-N-acetylmuramoyl-L-alanyl-D-glutamate + meso-2,6-Diaminoheptanedioate <=> ADP + Orthophosphate + UDP-N-acetylmuramoyl-L-alanyl-gamma-D-glutamyl-meso-2,6-diaminopimelate (R02788, EC 6.3.2.13). Catalysed by MurE/MurF fusion protein: murF (EHF36_02470).
- UDP-N-acetylmuramoyl-L-alanyl-gamma-D-glutamyl-meso-2,6-diaminopimelate => UDP-N-acetylmuramoyl-L-alanyl-D-glutamyl-6-carboxy-L-lysyl-D-alanyl-D-alanine. ATP + UDP-N-acetylmuramoyl-L-alanyl-gamma-D-glutamyl-meso-2,6-diaminopimelate + D-Alanyl-D-alanine <=> ADP + Orthophosphate + UDP-N-acetylmuramoyl-L-alanyl-D-glutamyl-6-carboxy-L-lysyl-D-alanyl-D-alanine (R04617, EC 6.3.2.10). Catalysed by UDP-N-acetylmuramoyl-tripeptide--D-alanyl-D-alanine ligase: EHF36_10030; MurE/MurF fusion protein: murF.
- L-Homoserine <=> L-Aspartate 4-semialdehyde. L-Homoserine + NAD+ <=> L-Aspartate 4-semialdehyde + NADH + H+ (R01773, EC 1.1.1.3). Catalysed by homoserine dehydrogenase: EHF36_11415.
- L-Homoserine <=> L-Aspartate 4-semialdehyde. L-Homoserine + NADP+ <=> L-Aspartate 4-semialdehyde + NADPH + H+ (R01775, EC 1.1.1.3). Catalysed by homoserine dehydrogenase: EHF36_11415.

Modules complete in this genome:
- Lysine biosynthesis, DAP dehydrogenase pathway, aspartate => lysine (M00526)
- Lysine biosynthesis, succinyl-DAP pathway, aspartate => lysine (M00016)
